Organism: Mesorhizobium loti. Proteins placed by automatic annotation (unreviewed entries).

Other members. Genes: acpP (AU467_18160, A0A101KUF6), C8D77_107106 (A0A8E2WC90), acpP (C8D77_102745, A0A8E2WEU8)

Pathway: KDO(2)-lipid A biosynthesis (glycolipid biosynthesis) in Mesorhizobium loti.
